EMBL GEMs Prevotellamassilia timonensis Marseille P2831: Purine and Pyrimidine Biosynthesis
Organism: Prevotellamassilia timonensis Marseille P2831
23 reactions and 23 genes.
The model file names no subsystems; reactions are grouped by the subsystem or pathway that their identifiers have in BiGG, VMH, KEGG or MetaCyc, so a group may be only a fragment of its pathway.

1. Adenylosuccinate synthase (ADSS), EC 6.3.4.4
   L-Aspartate + GTP + IMP → N6-(1,2-Dicarboxyethyl)-AMP + GDP + 2 H+ + Phosphate  (cytosol)
   Genes: BQ5453_RS06155

2. Adenylsuccinate lyase (ADSL1r), EC 4.3.2.2
   N6-(1,2-Dicarboxyethyl)-AMP ⇌ AMP + Fumarate  (cytosol)
   Genes: purB

3. Adenylosuccinate lyase (ADSL2r), EC 4.3.2.2
   (S)-2-[5-Amino-1-(5-phospho-D-ribosyl)imidazole-4-carboxamido]succinate ⇌ 5-Amino-1-(5-Phospho-D-ribosyl)imidazole-4-carboxamide + Fumarate  (cytosol)
   Genes: purB

4. Phosphoribosylaminoimidazolecarboxamide formyltransferase (AICART), EC 2.1.2.3
   10-Formyltetrahydrofolate + 5-Amino-1-(5-Phospho-D-ribosyl)imidazole-4-carboxamide ⇌ 5-Formamido-1-(5-phospho-D-ribosyl)imidazole-4-carboxamide + 5,6,7,8-Tetrahydrofolate  (cytosol)
   Genes: BQ5453_RS08185 or WP_071123432.1

5. IMP cyclohydrolase (IMPC), EC 3.5.4.10
   H2O + IMP ⇌ 5-Formamido-1-(5-phospho-D-ribosyl)imidazole-4-carboxamide  (cytosol)
   Genes: BQ5453_RS08185 or WP_071123432.1

6. Phosphoribosylglycinamide formyltransferase (GARFT), EC 2.1.2.2
   10-Formyltetrahydrofolate + N1-(5-Phospho-D-ribosyl)glycinamide ⇌ N2-Formyl-N1-(5-phospho-D-ribosyl)glycinamide + H+ + 5,6,7,8-Tetrahydrofolate  (cytosol)
   Genes: purT

7. Phosphoribosylformylglycinamidine synthase (PRFGS), EC 6.3.5.3
   ATP + N2-Formyl-N1-(5-phospho-D-ribosyl)glycinamide + L-Glutamine + H2O → ADP + 2-(Formamido)-N1-(5-phospho-D-ribosyl)acetamidine + L-Glutamate + H+ + Phosphate  (cytosol)
   Genes: purL

8. Phosphoribosylaminoimidazole synthase (PRAIS), EC 6.3.3.1
   ATP + 2-(Formamido)-N1-(5-phospho-D-ribosyl)acetamidine → ADP + 5-amino-1-(5-phospho-D-ribosyl)imidazole + 2 H+ + Phosphate  (cytosol)
   Genes: BQ5453_RS10505

9. Aspartate carbamoyltransferase (ASPCT), EC 2.1.3.2
   L-Aspartate + Carbamoyl phosphate → N-Carbamoyl-L-aspartate + H+ + Phosphate  (cytosol)
   Genes: pyrB or carB or (pyrB and pyrI)

10. Dihydroorotase (DHORTS), EC 3.5.2.3
   (S)-Dihydroorotate + H2O ⇌ N-Carbamoyl-L-aspartate + H+  (cytosol)
   Genes: BQ5453_RS09800 or carB

11. CTP synthase (glutamine) (CTPS2), EC 6.3.4.2
   ATP + L-Glutamine + H2O + UTP → ADP + CTP + L-Glutamate + 2 H+ + Phosphate  (cytosol)
   Genes: BQ5453_RS12575

12. Dihydroorotic acid (menaquinone-8) (DHORD5)
   (S)-Dihydroorotate + Menaquinone 8 → Menaquinol 8 + Orotate  (cytosol)
   Genes: BQ5453_RS09530 and BQ5453_RS09535

13. Orotate phosphoribosyltransferase (ORPT), EC 2.4.2.10
   Orotidine 5'-phosphate + Diphosphate ⇌ Orotate + 5-Phospho-alpha-D-ribose 1-diphosphate  (cytosol)
   Genes: pyrE

14. Glutamine phosphoribosyldiphosphate amidotransferase (GLUPRT), EC 2.4.2.14
   L-Glutamine + H2O + 5-Phospho-alpha-D-ribose 1-diphosphate → L-Glutamate + Diphosphate + 5-Phospho-beta-D-ribosylamine  (cytosol)
   Genes: BQ5453_RS08145 or BQ5453_RS10260

15. Phosphoribosylglycinamide synthase (PRAGSr), EC 6.3.4.13
   ATP + Glycine + 5-Phospho-beta-D-ribosylamine ⇌ ADP + N1-(5-Phospho-D-ribosyl)glycinamide + H+ + Phosphate  (cytosol)
   Genes: purD

16. GAR transformylase-T (GART), EC 2.1.2.-
   ATP + Formate + N1-(5-Phospho-D-ribosyl)glycinamide → ADP + N2-Formyl-N1-(5-phospho-D-ribosyl)glycinamide + H+ + Phosphate  (cytosol)
   Genes: purT

17. Dihydoorotic acid dehydrogenase  irreversible (DHORDi), EC 1.3.99.11
   (S)-Dihydroorotate + O2 → Hydrogen peroxide + Orotate  (cytosol)
   Genes: BQ5453_RS09530 and BQ5453_RS09535

18. IMP dehydrogenase (IMPD), EC 1.1.1.205
   H2O + IMP + NAD+ → H+ + NADH + Xanthosine 5'-phosphate  (cytosol)
   Genes: guaB

19. GMP synthase (GMPS), EC 6.3.5.2
   ATP + Ammonium + Xanthosine 5'-phosphate → AMP + GMP + 2 H+ + Diphosphate  (cytosol)
   Genes: guaA

20. Guanylate kinase  GMPdATP (GK2), EC 2.7.4.8
   DATP + GMP ⇌ DADP + GDP  (cytosol)
   Genes: gmk

21. GMP synthase (GMPS2), EC 6.3.5.2
   ATP + L-Glutamine + H2O + Xanthosine 5'-phosphate → AMP + L-Glutamate + GMP + 2 H+ + Diphosphate  (cytosol)
   Genes: guaA

22. Orotidine-5'-phosphate decarboxylase (OMPDC), EC 4.1.1.23
   H+ + Orotidine 5'-phosphate → CO2 + UMP  (cytosol)
   Genes: pyrF

23. Phosphoribosylaminoimidazolesuccinocarboxamide synthase (PRASCSi), EC 6.3.2.6
   5-amino-1-(5-phospho-D-ribosyl)imidazole-4-carboxylate + L-Aspartate + ATP → (S)-2-[5-Amino-1-(5-phospho-D-ribosyl)imidazole-4-carboxamido]succinate + ADP + H+ + Phosphate  (cytosol)
   Genes: BQ5453_RS09400

Genes: purB, BQ5453_RS06155, BQ5453_RS08185, WP_071123432.1, pyrB, carB, pyrI, BQ5453_RS12575, BQ5453_RS09530, BQ5453_RS09535, BQ5453_RS09800, purT, gmk, BQ5453_RS08145, BQ5453_RS10260, guaA, guaB, pyrF, pyrE, purD, BQ5453_RS10505, BQ5453_RS09400, purL